Organism: Marchantia polymorpha
Source: MapMan bin assignment (PLAZA 5.0)

Genes assigned to this bin (1):
- Mapoly0138s0043

MapMan bin: Amino acid metabolism > amino acid racemization > PLP-dependent serine racemase
Identifier: 4.3.1
Parent bin: Amino acid metabolism > amino acid racemization
